# C5-Branched dibasic acid metabolism - Legionella hackeliae
KEGG pathway lha00660
Organism: Legionella hackeliae (Prokaryotes > Bacteria > other Gammaproteobacteria > Legionella)
The steps and any description are KEGG's general ones. This genome's genes are matched to them by orthology.
Class: Metabolism > Carbohydrate metabolism

Reactions
* Pyruvate => (S)-2-Acetolactate. (S)-2-Acetolactate + CO2 <=> 2 Pyruvate (R00226, EC 2.2.1.6). Catalysed by acetolactate synthase I/II/III large subunit: alsS (LHA_1654), LHA_0442.
* Itaconate <=> Itaconyl-CoA. ATP + Itaconate + CoA <=> ADP + Orthophosphate + Itaconyl-CoA (R02404, EC 6.2.1.5). Catalysed by succinyl-CoA synthetase alpha subunit: sucD (LHA_2937); succinyl-CoA synthetase beta subunit: sucC (LHA_2938).
